# Cell division > DNA replication > elongation > DNA polymerase delta complex > component POLD4

Organism: Cucumis sativus
Source: MapMan bin assignment (MapMan store resource 536)

Genes assigned to this bin (1):
- csav3_5g005690

Identifier: 13.1.3.2.4
Parent bin: Cell division > DNA replication > elongation > DNA polymerase delta complex
